AGORA2 Enterococcus faecalis ERR2221236: Valine, leucine, and isoleucine metabolism
Organism: Enterococcus faecalis ERR2221236
17 reactions and 8 genes.

1. (S)-2-methylbutanoyl-CoA:enzyme N6-(dihydrolipoyl)lysine S-(2-methylbutanoyl)transferase, EC 2.3.1.168
   2-methylbutanoyl-CoA(4-) + dihydrolipoamide <=> S-(2-Methylbutanoyl)-dihydrolipoamide + Coenzyme A  (cytosol)
   Genes: ERR2221236.contigs.RAST.CDS.2539
   MetaNetX MNXR80058

2. 3-methylbutanoyl-CoA:enzyme N6-(dihydrolipoyl)lysine, EC 2.3.1.168
   dihydrolipoamide + Isovaleryl-CoA <=> S-(2-Methylbutanoyl)-dihydrolipoamide + Coenzyme A  (cytosol)
   Genes: ERR2221236.contigs.RAST.CDS.2539
   MetaNetX MNXR80105

3. LPAMMBT2, EC 1.2.4.4
   2-Methyl-1-hydroxybutyl-TPP + lipoamide <=> S-(2-Methylbutanoyl)-dihydrolipoamide + Thiamine diphosphate  (cytosol)
   Genes: ERR2221236.contigs.RAST.CDS.2540 and ERR2221236.contigs.RAST.CDS.2541
   MetaNetX MNXR80309

4. Branched-chain alpha-keto acid dehydrogenase, E1 component, beta subunit (EC 1.2.4.4)
   3-methyl-2-oxobutanoate + proton + Thiamine diphosphate => 2-Methyl-1-hydroxypropyl-TPP + Carbon dioxide  (cytosol)
   Genes: ERR2221236.contigs.RAST.CDS.2540 and ERR2221236.contigs.RAST.CDS.2541
   MetaNetX MNXR75110

5. LPAMMPT, EC 1.2.4.4
   2-Methyl-1-hydroxypropyl-TPP + lipoamide <=> S-(2-Methylpropanoyl)-dihydrolipoamide + Thiamine diphosphate  (cytosol)
   Genes: ERR2221236.contigs.RAST.CDS.2541 and ERR2221236.contigs.RAST.CDS.2540
   MetaNetX MNXR80306

6. 2-methylpropanoyl-coa[c]:enzyme N6-(dihydrolipoyl)lysine, EC 2.3.1.168
   dihydrolipoamide + isobutyryl-CoA(4-) <=> S-(2-Methylpropanoyl)-dihydrolipoamide + Coenzyme A  (cytosol)
   Genes: ERR2221236.contigs.RAST.CDS.2539
   MetaNetX MNXR79575

7. 3 methyl 2 oxopentanoate decarboxylase, EC 1.2.4.4
   3-methyl-2-oxopentanoate + proton + Thiamine diphosphate => 2-Methyl-1-hydroxybutyl-TPP + Carbon dioxide  (cytosol)
   Genes: ERR2221236.contigs.RAST.CDS.2540 and ERR2221236.contigs.RAST.CDS.2541
   MetaNetX MNXR80308

8. 4-methyl-2-oxopentanoate decarboxylase, EC 1.2.4.4
   4-methyl-2-oxopentanoate + proton + Thiamine diphosphate => 3-Methyl-1-hydroxybutyl-TPP + Carbon dioxide  (cytosol)
   Genes: ERR2221236.contigs.RAST.CDS.2541 and ERR2221236.contigs.RAST.CDS.2540
   MetaNetX MNXR75112

9. LPAMMBT, EC 1.2.4.4
   3-Methyl-1-hydroxybutyl-TPP + lipoamide <=> S-(3-Methylbutanoyl)-dihydrolipoamide + Thiamine diphosphate  (cytosol)
   Genes: ERR2221236.contigs.RAST.CDS.2540 and ERR2221236.contigs.RAST.CDS.2541
   MetaNetX MNXR80307

10. pyruvatethiamin diphosphate acetaldehydetransferase, EC 2.2.1.6
   proton + Pyruvate + Thiamine diphosphate => Carbon dioxide + Hydroxy ethyl Thiamin diphosphate  (cytosol)
   Genes: ERR2221236.contigs.RAST.CDS.1877 or (ERR2221236.contigs.RAST.CDS.968 and ERR2221236.contigs.RAST.CDS.967)
   MetaNetX MNXR73600

11. 2-Acetolactate pyruvate-lyase (carboxylating), EC 2.2.1.6
   (S)-2-Acetolactate + Thiamine diphosphate <=> Hydroxy ethyl Thiamin diphosphate + Pyruvate  (cytosol)
   Genes: ERR2221236.contigs.RAST.CDS.1877
   MetaNetX MNXR70454

12. Lipoamide synthase, EC 1.2.4.1
   S-Acetyldihydrolipoamide + Thiamine diphosphate => Hydroxy ethyl Thiamin diphosphate + lipoamide  (cytosol)
   Genes: ERR2221236.contigs.RAST.CDS.967 and ERR2221236.contigs.RAST.CDS.968
   MetaNetX MNXR79609

13. Isoleucine Transaminase, EC 2.6.1.42
   2-Oxoglutarate + L-isoleucine <=> 3-methyl-2-oxopentanoate + L-glutamate  (cytosol)
   Genes: ERR2221236.contigs.RAST.CDS.2672
   Rhea 24804; KEGG R02199; MetaNetX MNXR96228

14. Leucine Transaminase, EC 2.6.1.42, 2.6.1.6, 2.6.1.67
   2-Oxoglutarate + L-leucine <=> 4-methyl-2-oxopentanoate + L-glutamate  (cytosol)
   Genes: ERR2221236.contigs.RAST.CDS.2672
   Rhea 18324; KEGG R01090; MetaNetX MNXR96229

15. Valine Transaminase, EC 2.6.1.42, 2.6.1.6
   2-Oxoglutarate + L-valine <=> 3-methyl-2-oxobutanoate + L-glutamate  (cytosol)
   Genes: ERR2221236.contigs.RAST.CDS.2672
   KEGG R01214; MetaNetX MNXR96230

16. methylmalonate-semialdehyde dehydrogenase, EC 1.2.1.27
   2-methyl-3-oxopropanoate + Coenzyme A + Nicotinamide adenine dinucleotide => Carbon dioxide + Nicotinamide adenine dinucleotide - reduced + Propanoyl-CoA  (cytosol)
   Genes: ERR2221236.contigs.RAST.CDS.2084
   MetaNetX MNXR3609

17. methylmalonate-semialdehyde dehydrogenase (malonic semialdehyde), EC 1.2.1.27
   Coenzyme A + 3-oxopropanoate + Nicotinamide adenine dinucleotide => Acetyl-CoA + Carbon dioxide + Nicotinamide adenine dinucleotide - reduced  (cytosol)
   Genes: ERR2221236.contigs.RAST.CDS.2084
   MetaNetX MNXR3607